Pyruvate fermentation to lactate in Helcococcus kunzii ATCC 51366

Class: Fermentation. Proteins placed by automatic annotation (unreviewed entries).

Sub-pathway: (S)-lactate from pyruvate
Step 1 of 1: L-lactate dehydrogenase (EC 1.1.1.27). Genes: ldh (HMPREF9709_00809, H3NN98)
  (S)-lactate + NAD(+) = pyruvate + NADH + H(+) [RHEA:23444]
